Organism: Malus domestica
Source: PlantRegMap (part 1 of 4)
Method: promoter scan with the factor's binding motif, no further support

Genes with the motif in their promoter (6719):
MDP0000628717, MDP0000243029, MDP0000293499, MDP0000762135, MDP0000268525, MDP0000421679, MDP0000119818, MDP0000165486, MDP0000300397, MDP0000300751, MDP0000282760, MDP0000301610, MDP0000930907, MDP0000306733, MDP0000319486, MDP0000191786, MDP0000477371, MDP0000163540, MDP0000834854, MDP0000222389, MDP0000471520, MDP0000282341, MDP0000124089, MDP0000281451, MDP0000123802,
MDP0000243502, MDP0000243740, MDP0000220099, MDP0000175610, MDP0000264714, MDP0000281449, MDP0000653678, MDP0000696910, MDP0000203322, MDP0000246270, MDP0000303387, MDP0000811981, MDP0000124634, MDP0000216026, MDP0000248470, MDP0000138860, MDP0000448667, MDP0000484325, MDP0000396037, MDP0000288728, MDP0000303619, MDP0000259253, MDP0000525527, MDP0000269558, MDP0000306680,
MDP0000126130, MDP0000257668, MDP0000137279, MDP0000130760, MDP0000889223, MDP0000183110, MDP0000119634, MDP0000065975, MDP0000346284, MDP0000302761, MDP0000613115, MDP0000341357, MDP0000177378, MDP0000240690, MDP0000727894, MDP0000583305, MDP0000146914, MDP0000214297, MDP0000761538, MDP0000585915, MDP0000288906, MDP0000158669, MDP0000430527, MDP0000189838, MDP0000202153,
MDP0000308262, MDP0000172461, MDP0000239152, MDP0000511968, MDP0000410663, MDP0000472943, MDP0000840014, MDP0000261377, MDP0000193465, MDP0000228549, MDP0000433881, MDP0000913123, MDP0000942281, MDP0000884053, MDP0000320033, MDP0000196515, MDP0000184480, MDP0000088302, MDP0000239496, MDP0000162593, MDP0000137948, MDP0000186553, MDP0000163346, MDP0000772832, MDP0000297456,
MDP0000300491, MDP0000762034, MDP0000273645, MDP0000501204, MDP0000863730, MDP0000125687, MDP0000194627, MDP0000274362, MDP0000233021, MDP0000152703, MDP0000378591, MDP0000309291, MDP0000282332, MDP0000256797, MDP0000865313, MDP0000187924, MDP0000422992, MDP0000254069, MDP0000210087, MDP0000944973, MDP0000437643, MDP0000286961, MDP0000140721, MDP0000309776, MDP0000290457,
MDP0000241823, MDP0000159747, MDP0000411586, MDP0000469533, MDP0000352616, MDP0000295088, MDP0000218305, MDP0000929664, MDP0000435744, MDP0000256464, MDP0000225683, MDP0000306773, MDP0000299718, MDP0000283985, MDP0000278963, MDP0000601893, MDP0000125777, MDP0000275751, MDP0000509428, MDP0000888429, MDP0000501238, MDP0000194930, MDP0000269158, MDP0000267115, MDP0000712610,
MDP0000243393, MDP0000341587, MDP0000156993, MDP0000244793, MDP0000129295, MDP0000280036, MDP0000211810, MDP0000213448, MDP0000123443, MDP0000656844, MDP0000234849, MDP0000124674, MDP0000188906, MDP0000149018, MDP0000167161, MDP0000619897, MDP0000476097, MDP0000290884, MDP0000185796, MDP0000824468, MDP0000179769, MDP0000902642, MDP0000915623, MDP0000135047, MDP0000303254,
MDP0000283089, MDP0000336126, MDP0000232309, MDP0000319618, MDP0000721663, MDP0000849148, MDP0000177568, MDP0000300934, MDP0000882029, MDP0000373890, MDP0000174961, MDP0000307410, MDP0000134018, MDP0000546454, MDP0000210372, MDP0000662684, MDP0000229908, MDP0000341930, MDP0000153782, MDP0000836363, MDP0000163852, MDP0000145305, MDP0000538720, MDP0000063945, MDP0000316490,
MDP0000550122, MDP0000257298, MDP0000729076, MDP0000285093, MDP0000138218, MDP0000310875, MDP0000419660, MDP0000776859, MDP0000334305, MDP0000295325, MDP0000158077, MDP0000380269, MDP0000293711, MDP0000163645, MDP0000524438, MDP0000196125, MDP0000688712, MDP0000311255, MDP0000651617, MDP0000781533, MDP0000251137, MDP0000259250, MDP0000247372, MDP0000320337, MDP0000241237,
MDP0000686503, MDP0000356241, MDP0000243651, MDP0000292287, MDP0000398831, MDP0000233619, MDP0000200232, MDP0000588065, MDP0000137991, MDP0000747281, MDP0000750544, MDP0000238754, MDP0000171744, MDP0000226063, MDP0000288876, MDP0000825373, MDP0000197117, MDP0000120430, MDP0000186552, MDP0000304285, MDP0000858936, MDP0000155207, MDP0000124752, MDP0000932944, MDP0000121754,
MDP0000180376, MDP0000179306, MDP0000573752, MDP0000911607, MDP0000193481, MDP0000172014, MDP0000252209, MDP0000188531, MDP0000588582, MDP0000940312, MDP0000713403, MDP0000152827, MDP0000090198, MDP0000121243, MDP0000587047, MDP0000862557, MDP0000670900, MDP0000136902, MDP0000416120, MDP0000316587, MDP0000253781, MDP0000263999, MDP0000288584, MDP0000675875, MDP0000205673,
MDP0000294096, MDP0000389664, MDP0000159247, MDP0000765592, MDP0000219627, MDP0000424118, MDP0000160156, MDP0000209598, MDP0000282973, MDP0000147004, MDP0000465513, MDP0000190405, MDP0000237668, MDP0000318252, MDP0000909922, MDP0000187637, MDP0000297569, MDP0000465928, MDP0000265728, MDP0000265389, MDP0000319909, MDP0000259187, MDP0000211603, MDP0000131917, MDP0000803726,
MDP0000842286, MDP0000313984, MDP0000399190, MDP0000547171, MDP0000353781, MDP0000633623, MDP0000228313, MDP0000270046, MDP0000231671, MDP0000154986, MDP0000297803, MDP0000327382, MDP0000434539, MDP0000376665, MDP0000340776, MDP0000317931, MDP0000197483, MDP0000811595, MDP0000312032, MDP0000206858, MDP0000301533, MDP0000602139, MDP0000145323, MDP0000292716, MDP0000445589,
MDP0000287680, MDP0000275613, MDP0000270825, MDP0000294124, MDP0000294836, MDP0000291081, MDP0000829478, MDP0000277055, MDP0000865739, MDP0000280258, MDP0000669809, MDP0000217331, MDP0000789132, MDP0000157423, MDP0000131094, MDP0000322028, MDP0000618921, MDP0000268526, MDP0000305441, MDP0000818802, MDP0000138215, MDP0000856242, MDP0000494995, MDP0000753637, MDP0000123346,
MDP0000262042, MDP0000129188, MDP0000294430, MDP0000171532, MDP0000230390, MDP0000278555, MDP0000279809, MDP0000271126, MDP0000820525, MDP0000119858, MDP0000214352, MDP0000157606, MDP0000317779, MDP0000524677, MDP0000743523, MDP0000378275, MDP0000195743, MDP0000475073, MDP0000152400, MDP0000519168, MDP0000137418, MDP0000653526, MDP0000505168, MDP0000161139, MDP0000183540,
MDP0000680893, MDP0000865896, MDP0000313729, MDP0000160117, MDP0000142895, MDP0000279956, MDP0000890262, MDP0000920009, MDP0000276802, MDP0000769953, MDP0000165699, MDP0000630691, MDP0000233842, MDP0000170450, MDP0000239939, MDP0000199997, MDP0000318809, MDP0000528470, MDP0000880838, MDP0000772476, MDP0000124927, MDP0000397164, MDP0000126481, MDP0000928127, MDP0000297903,
MDP0000144203, MDP0000862901, MDP0000701977, MDP0000688572, MDP0000839822, MDP0000234244, MDP0000906703, MDP0000361657, MDP0000290476, MDP0000462091, MDP0000157929, MDP0000418768, MDP0000175245, MDP0000152366, MDP0000228611, MDP0000128116, MDP0000221511, MDP0000231868, MDP0000170863, MDP0000276459, MDP0000498615, MDP0000214925, MDP0000144846, MDP0000251174, MDP0000413509,
MDP0000197456, MDP0000812195, MDP0000822936, MDP0000171724, MDP0000818374, MDP0000207130, MDP0000210492, MDP0000169599, MDP0000326332, MDP0000321870, MDP0000199093, MDP0000286939, MDP0000241291, MDP0000174930, MDP0000682992, MDP0000342113, MDP0000322511, MDP0000130539, MDP0000157734, MDP0000164201, MDP0000494502, MDP0000195502, MDP0000309239, MDP0000735421, MDP0000150425,
MDP0000197874, MDP0000243995, MDP0000945293, MDP0000263835, MDP0000296109, MDP0000315705, MDP0000285839, MDP0000269091, MDP0000126300, MDP0000165749, MDP0000232512, MDP0000224484, MDP0000147398, MDP0000157946, MDP0000300930, MDP0000126842, MDP0000356427, MDP0000267648, MDP0000453144, MDP0000139608, MDP0000233546, MDP0000848372, MDP0000619821, MDP0000230868, MDP0000317078,
MDP0000292921, MDP0000306976, MDP0000299243, MDP0000461299, MDP0000312042, MDP0000768891, MDP0000571945, MDP0000288678, MDP0000193833, MDP0000805832, MDP0000319434, MDP0000221154, MDP0000245567, MDP0000172452, MDP0000536969, MDP0000275704, MDP0000757636, MDP0000292999, MDP0000236501, MDP0000286949, MDP0000403352, MDP0000290496, MDP0000199269, MDP0000278716, MDP0000130368,
MDP0000530903, MDP0000199181, MDP0000853638, MDP0000566690, MDP0000794183, MDP0000848538, MDP0000189328, MDP0000433548, MDP0000267682, MDP0000342950, MDP0000462149, MDP0000227143, MDP0000766591, MDP0000293613, MDP0000597222, MDP0000126623, MDP0000856834, MDP0000152966, MDP0000404198, MDP0000912152, MDP0000206910, MDP0000348768, MDP0000239775, MDP0000155805, MDP0000069846,
MDP0000161954, MDP0000554054, MDP0000214678, MDP0000732968, MDP0000856348, MDP0000495881, MDP0000577111, MDP0000163448, MDP0000268690, MDP0000312604, MDP0000167354, MDP0000275997, MDP0000156895, MDP0000315259, MDP0000125782, MDP0000321308, MDP0000250386, MDP0000322202, MDP0000249260, MDP0000325554, MDP0000875481, MDP0000506697, MDP0000804479, MDP0000208242, MDP0000248319,
MDP0000252422, MDP0000130932, MDP0000676985, MDP0000186701, MDP0000782892, MDP0000251253, MDP0000890649, MDP0000530786, MDP0000202258, MDP0000125671, MDP0000672486, MDP0000231923, MDP0000320467, MDP0000271291, MDP0000124102, MDP0000856032, MDP0000311835, MDP0000302513, MDP0000255970, MDP0000243895, MDP0000281501, MDP0000185489, MDP0000292917, MDP0000317313, MDP0000236361,
MDP0000266476, MDP0000210334, MDP0000230489, MDP0000162598, MDP0000217554, MDP0000514035, MDP0000129163, MDP0000939108, MDP0000142742, MDP0000122235, MDP0000203391, MDP0000129926, MDP0000321031, MDP0000560696, MDP0000186009, MDP0000606400, MDP0000258608, MDP0000273436, MDP0000201796, MDP0000124829, MDP0000250482, MDP0000284812, MDP0000536815, MDP0000192796, MDP0000233499,
MDP0000162194, MDP0000130825, MDP0000119699, MDP0000014365, MDP0000844093, MDP0000215933, MDP0000206753, MDP0000137972, MDP0000197624, MDP0000771254, MDP0000275571, MDP0000285147, MDP0000304843, MDP0000945679, MDP0000260561, MDP0000191358, MDP0000285880, MDP0000121309, MDP0000862363, MDP0000523959, MDP0000506825, MDP0000151484, MDP0000165859, MDP0000296995, MDP0000378203,
MDP0000249858, MDP0000266176, MDP0000628330, MDP0000228483, MDP0000222486, MDP0000130493, MDP0000273225, MDP0000851102, MDP0000544795, MDP0000147342, MDP0000307103, MDP0000300095, MDP0000929304, MDP0000673363, MDP0000149973, MDP0000123251, MDP0000251418, MDP0000135530, MDP0000151273, MDP0000223692, MDP0000125709, MDP0000249424, MDP0000678218, MDP0000441758, MDP0000361608,
MDP0000354328, MDP0000673779, MDP0000279807, MDP0000321577, MDP0000215444, MDP0000272940, MDP0000309381, MDP0000711254, MDP0000595966, MDP0000129505, MDP0000166414, MDP0000235236, MDP0000152448, MDP0000139709, MDP0000127332, MDP0000254055, MDP0000309749, MDP0000801378, MDP0000243404, MDP0000318876, MDP0000407802, MDP0000832119, MDP0000199602, MDP0000507969, MDP0000321774,
MDP0000941173, MDP0000142446, MDP0000551496, MDP0000597190, MDP0000497691, MDP0000742328, MDP0000236580, MDP0000143163, MDP0000155190, MDP0000290272, MDP0000938038, MDP0000423722, MDP0000640518, MDP0000754267, MDP0000307242, MDP0000255408, MDP0000738303, MDP0000374700, MDP0000163134, MDP0000314369, MDP0000527259, MDP0000312105, MDP0000320892, MDP0000241814, MDP0000250312,
MDP0000127024, MDP0000545379, MDP0000289324, MDP0000297900, MDP0000322619, MDP0000379813, MDP0000245017, MDP0000192603, MDP0000322413, MDP0000945608, MDP0000588168, MDP0000281490, MDP0000193819, MDP0000132839, MDP0000836370, MDP0000198096, MDP0000181464, MDP0000679635, MDP0000301034, MDP0000367740, MDP0000940061, MDP0000804883, MDP0000159448, MDP0000219767, MDP0000214320,
MDP0000184929, MDP0000922136, MDP0000319119, MDP0000552995, MDP0000139097, MDP0000506248, MDP0000191492, MDP0000874419, MDP0000366981, MDP0000319396, MDP0000924199, MDP0000440839, MDP0000121291, MDP0000548529, MDP0000560114, MDP0000312748, MDP0000311698, MDP0000652404, MDP0000255571, MDP0000745322, MDP0000264871, MDP0000125344, MDP0000172095, MDP0000681168, MDP0000151011,
MDP0000677023, MDP0000282029, MDP0000799619, MDP0000176958, MDP0000138824, MDP0000321952, MDP0000901982, MDP0000192506, MDP0000261180, MDP0000269607, MDP0000313925, MDP0000231179, MDP0000545581, MDP0000274988, MDP0000148535, MDP0000893535, MDP0000150528, MDP0000128061, MDP0000310430, MDP0000268980, MDP0000402781, MDP0000874637, MDP0000282151, MDP0000384932, MDP0000283292,
MDP0000225820, MDP0000280185, MDP0000274322, MDP0000264506, MDP0000263180, MDP0000137841, MDP0000309929, MDP0000236575, MDP0000265806, MDP0000182641, MDP0000646673, MDP0000320196, MDP0000159649, MDP0000920996, MDP0000196402, MDP0000316238, MDP0000231545, MDP0000133245, MDP0000243505, MDP0000138367, MDP0000335812, MDP0000275865, MDP0000257671, MDP0000130849, MDP0000215901,
MDP0000183814, MDP0000888428, MDP0000188945, MDP0000744772, MDP0000483979, MDP0000563698, MDP0000128611, MDP0000317007, MDP0000795736, MDP0000360720, MDP0000720065, MDP0000132385, MDP0000214235, MDP0000276738, MDP0000923521, MDP0000138444, MDP0000135784, MDP0000245551, MDP0000200682, MDP0000722559, MDP0000196936, MDP0000146926, MDP0000167963, MDP0000207253, MDP0000162763,
MDP0000453217, MDP0000234147, MDP0000784745, MDP0000181802, MDP0000223032, MDP0000633462, MDP0000339332, MDP0000622920, MDP0000225993, MDP0000320707, MDP0000824664, MDP0000165273, MDP0000224390, MDP0000660702, MDP0000881805, MDP0000203385, MDP0000155154, MDP0000169680, MDP0000321680, MDP0000132922, MDP0000153450, MDP0000247562, MDP0000298587, MDP0000208044, MDP0000124626,
MDP0000135482, MDP0000377105, MDP0000212628, MDP0000175904, MDP0000203626, MDP0000131143, MDP0000150999, MDP0000295598, MDP0000284624, MDP0000218469, MDP0000173566, MDP0000656903, MDP0000240321, MDP0000174671, MDP0000448621, MDP0000234215, MDP0000169719, MDP0000231783, MDP0000805696, MDP0000467244, MDP0000251259, MDP0000192092, MDP0000293856, MDP0000218073, MDP0000306185,
MDP0000125601, MDP0000230506, MDP0000255882, MDP0000248777, MDP0000878409, MDP0000930760, MDP0000545129, MDP0000315361, MDP0000164161, MDP0000670257, MDP0000453272, MDP0000250257, MDP0000273484, MDP0000289424, MDP0000270789, MDP0000175055, MDP0000523653, MDP0000860799, MDP0000221160, MDP0000287183, MDP0000155725, MDP0000242500, MDP0000290935, MDP0000170858, MDP0000154013,
MDP0000211581, MDP0000122060, MDP0000299780, MDP0000236311, MDP0000862950, MDP0000139961, MDP0000301913, MDP0000040244, MDP0000181206, MDP0000209004, MDP0000621365, MDP0000139203, MDP0000296668, MDP0000141097, MDP0000173095, MDP0000281698, MDP0000799518, MDP0000164576, MDP0000262987, MDP0000122787, MDP0000141164, MDP0000149050, MDP0000441454, MDP0000052862, MDP0000464600,
MDP0000132977, MDP0000464941, MDP0000203157, MDP0000216605, MDP0000215643, MDP0000255375, MDP0000358888, MDP0000190316, MDP0000179421, MDP0000154668, MDP0000272235, MDP0000649912, MDP0000949917, MDP0000237498, MDP0000224925, MDP0000213908, MDP0000434333, MDP0000804361, MDP0000242255, MDP0000208913, MDP0000548560, MDP0000228065, MDP0000263209, MDP0000240313, MDP0000683747,
MDP0000604702, MDP0000753833, MDP0000768445, MDP0000849577, MDP0000262412, MDP0000625772, MDP0000913030, MDP0000254571, MDP0000127659, MDP0000235119, MDP0000781078, MDP0000139035, MDP0000328670, MDP0000482287, MDP0000318443, MDP0000789459, MDP0000468217, MDP0000160047, MDP0000188077, MDP0000524742, MDP0000244982, MDP0000307308, MDP0000119866, MDP0000250529, MDP0000946378,
MDP0000916573, MDP0000149835, MDP0000135235, MDP0000231604, MDP0000386504, MDP0000304491, MDP0000321091, MDP0000403994, MDP0000864452, MDP0000847124, MDP0000895626, MDP0000802170, MDP0000317962, MDP0000934607, MDP0000254208, MDP0000254255, MDP0000729751, MDP0000147137, MDP0000446400, MDP0000126728, MDP0000248399, MDP0000119676, MDP0000182487, MDP0000161033, MDP0000277302,
MDP0000255843, MDP0000669078, MDP0000191360, MDP0000821608, MDP0000244424, MDP0000268300, MDP0000169446, MDP0000840515, MDP0000505386, MDP0000147688, MDP0000033699, MDP0000198065, MDP0000231092, MDP0000251022, MDP0000130706, MDP0000226734, MDP0000762971, MDP0000312875, MDP0000372490, MDP0000695512, MDP0000184157, MDP0000228271, MDP0000198047, MDP0000282894, MDP0000231031,
MDP0000487016, MDP0000280591, MDP0000192671, MDP0000253127, MDP0000264824, MDP0000313133, MDP0000232306, MDP0000300987, MDP0000309410, MDP0000310615, MDP0000520923, MDP0000501250, MDP0000230169, MDP0000269950, MDP0000302995, MDP0000183456, MDP0000306769, MDP0000179980, MDP0000127005, MDP0000151688, MDP0000169216, MDP0000282006, MDP0000768772, MDP0000149863, MDP0000235118,
MDP0000139585, MDP0000827624, MDP0000515017, MDP0000834169, MDP0000938094, MDP0000183688, MDP0000753675, MDP0000395867, MDP0000269740, MDP0000301101, MDP0000124599, MDP0000353911, MDP0000365663, MDP0000452677, MDP0000149527, MDP0000253214, MDP0000321763, MDP0000275503, MDP0000648733, MDP0000180995, MDP0000628931, MDP0000522860, MDP0000940496, MDP0000211187, MDP0000162786,
MDP0000755796, MDP0000250224, MDP0000925984, MDP0000639264, MDP0000306669, MDP0000308157, MDP0000367711, MDP0000208137, MDP0000281481, MDP0000260399, MDP0000323095, MDP0000292349, MDP0000299946, MDP0000571954, MDP0000360170, MDP0000768248, MDP0000257937, MDP0000314313, MDP0000722905, MDP0000319175, MDP0000267064, MDP0000288897, MDP0000789873, MDP0000173679, MDP0000515963,
MDP0000925419, MDP0000895339, MDP0000293019, MDP0000621545, MDP0000258751, MDP0000360526, MDP0000225231, MDP0000418187, MDP0000134189, MDP0000904172, MDP0000864669, MDP0000822558, MDP0000620422, MDP0000172862, MDP0000138835, MDP0000734554, MDP0000376600, MDP0000258167, MDP0000132952, MDP0000288212, MDP0000542887, MDP0000311934, MDP0000265868, MDP0000138249, MDP0000454719,
MDP0000178931, MDP0000880252, MDP0000516623, MDP0000316397, MDP0000236355, MDP0000313267, MDP0000297641, MDP0000124150, MDP0000202282, MDP0000333348, MDP0000852479, MDP0000175835, MDP0000224339, MDP0000537022, MDP0000426372, MDP0000342033, MDP0000248299, MDP0000231490, MDP0000142307, MDP0000268401, MDP0000146449, MDP0000930526, MDP0000279926, MDP0000521416, MDP0000542633,
MDP0000134680, MDP0000249045, MDP0000156337, MDP0000161691, MDP0000248098, MDP0000146424, MDP0000255696, MDP0000637142, MDP0000127846, MDP0000580803, MDP0000299795, MDP0000155205, MDP0000297743, MDP0000242685, MDP0000895313, MDP0000155265, MDP0000169076, MDP0000244612, MDP0000241771, MDP0000160080, MDP0000687839, MDP0000870515, MDP0000157712, MDP0000262759, MDP0000158403,
MDP0000428602, MDP0000279409, MDP0000193128, MDP0000398623, MDP0000320961, MDP0000267752, MDP0000310992, MDP0000829998, MDP0000168632, MDP0000204437, MDP0000290200, MDP0000128688, MDP0000718790, MDP0000277912, MDP0000352480, MDP0000232665, MDP0000295137, MDP0000143108, MDP0000146671, MDP0000329597, MDP0000121896, MDP0000581661, MDP0000265366, MDP0000191231, MDP0000125650,
MDP0000859711, MDP0000677411, MDP0000159058, MDP0000186548, MDP0000252706, MDP0000145521, MDP0000189718, MDP0000268869, MDP0000244872, MDP0000711904, MDP0000131366, MDP0000210785, MDP0000460602, MDP0000804970, MDP0000236849, MDP0000232910, MDP0000162054, MDP0000149663, MDP0000191698, MDP0000528934, MDP0000264592, MDP0000301453, MDP0000242825, MDP0000273828, MDP0000268731,
MDP0000839889, MDP0000230808, MDP0000223122, MDP0000321985, MDP0000120175, MDP0000920535, MDP0000175066, MDP0000314031, MDP0000835086, MDP0000205111, MDP0000542713, MDP0000196686, MDP0000361887, MDP0000369641, MDP0000122651, MDP0000444438, MDP0000877582, MDP0000197386, MDP0000195990, MDP0000542297, MDP0000089537, MDP0000293395, MDP0000322060, MDP0000629527, MDP0000244824,
MDP0000480031, MDP0000317400, MDP0000274522, MDP0000288052, MDP0000822959, MDP0000463780, MDP0000146990, MDP0000843980, MDP0000069844, MDP0000199764, MDP0000153123, MDP0000392251, MDP0000316002, MDP0000223661, MDP0000295841, MDP0000709729, MDP0000158091, MDP0000773753, MDP0000120828, MDP0000436999, MDP0000362360, MDP0000155077, MDP0000246894, MDP0000935667, MDP0000132840,
MDP0000225557, MDP0000280717, MDP0000166224, MDP0000581822, MDP0000288719, MDP0000175200, MDP0000212567, MDP0000170708, MDP0000129126, MDP0000121690, MDP0000149474, MDP0000168263, MDP0000346219, MDP0000155304, MDP0000269846, MDP0000300101, MDP0000235932, MDP0000200945, MDP0000262403, MDP0000161383, MDP0000342451, MDP0000333347, MDP0000252746, MDP0000303971, MDP0000279256,
MDP0000237978, MDP0000367345, MDP0000227346, MDP0000118899, MDP0000512175, MDP0000172879, MDP0000159620, MDP0000313843, MDP0000486576, MDP0000797241, MDP0000455157, MDP0000150136, MDP0000507934, MDP0000286350, MDP0000507001, MDP0000122084, MDP0000211991, MDP0000222770, MDP0000413406, MDP0000662304, MDP0000330776, MDP0000898442, MDP0000818363, MDP0000127521, MDP0000229362,
MDP0000083035, MDP0000231718, MDP0000138039, MDP0000304068, MDP0000290090, MDP0000317621, MDP0000139240, MDP0000253891, MDP0000132757, MDP0000206715, MDP0000441764, MDP0000904458, MDP0000231153, MDP0000307569, MDP0000161689, MDP0000228919, MDP0000699270, MDP0000192074, MDP0000176755, MDP0000236317, MDP0000868044, MDP0000255530, MDP0000209633, MDP0000229869, MDP0000679735,
MDP0000233857, MDP0000160390, MDP0000005892, MDP0000171639, MDP0000208228, MDP0000095562, MDP0000120214, MDP0000173968, MDP0000119856, MDP0000494411, MDP0000338846, MDP0000653461, MDP0000122452, MDP0000311320, MDP0000209662, MDP0000346933, MDP0000126009, MDP0000290990, MDP0000215609, MDP0000278259, MDP0000824961, MDP0000308165, MDP0000805547, MDP0000694227, MDP0000151871,
MDP0000190363, MDP0000236994, MDP0000870821, MDP0000707914, MDP0000147375, MDP0000320489, MDP0000311885, MDP0000232307, MDP0000164019, MDP0000425955, MDP0000279281, MDP0000143330, MDP0000279715, MDP0000670457, MDP0000155066, MDP0000354444, MDP0000316513, MDP0000607436, MDP0000160348, MDP0000295195, MDP0000157642, MDP0000668419, MDP0000229596, MDP0000299785, MDP0000227504,
MDP0000299980, MDP0000284750, MDP0000134352, MDP0000773021, MDP0000124536, MDP0000146017, MDP0000124868, MDP0000269746, MDP0000235386, MDP0000123186, MDP0000803868, MDP0000127503, MDP0000838100, MDP0000355128, MDP0000341866, MDP0000144348, MDP0000163157, MDP0000226952, MDP0000300275, MDP0000313066, MDP0000620822, MDP0000321938, MDP0000474161, MDP0000240539, MDP0000232179,
MDP0000283556, MDP0000255648, MDP0000265233, MDP0000282421, MDP0000073044, MDP0000363200, MDP0000245600, MDP0000305861, MDP0000457509, MDP0000290038, MDP0000152798, MDP0000419151, MDP0000150978, MDP0000243102, MDP0000310475, MDP0000266991, MDP0000326727, MDP0000132973, MDP0000153044, MDP0000262555, MDP0000298990, MDP0000213169, MDP0000207712, MDP0000281524, MDP0000193278,
MDP0000431281, MDP0000348918, MDP0000699888, MDP0000163580, MDP0000274127, MDP0000918141, MDP0000264060, MDP0000908418, MDP0000135068, MDP0000487537, MDP0000180637, MDP0000297448, MDP0000126972, MDP0000277242, MDP0000610716, MDP0000803267, MDP0000220633, MDP0000267778, MDP0000143092, MDP0000698521, MDP0000176217, MDP0000213984, MDP0000330032, MDP0000139637, MDP0000287206,
MDP0000448896, MDP0000300384, MDP0000297159, MDP0000143143, MDP0000269414, MDP0000169700, MDP0000122558, MDP0000128052, MDP0000164478, MDP0000301516, MDP0000222883, MDP0000943585, MDP0000385350, MDP0000126295, MDP0000142456, MDP0000164409, MDP0000572931, MDP0000274495, MDP0000213563, MDP0000126290, MDP0000362852, MDP0000138284, MDP0000840574, MDP0000290646, MDP0000132209,
MDP0000744814, MDP0000881647, MDP0000201554, MDP0000243559, MDP0000232628, MDP0000124821, MDP0000617956, MDP0000468026, MDP0000438737, MDP0000251846, MDP0000271666, MDP0000163713, MDP0000202726, MDP0000291419, MDP0000128464, MDP0000899916, MDP0000768327, MDP0000488182, MDP0000146310, MDP0000122554, MDP0000222803, MDP0000306580, MDP0000325082, MDP0000770759, MDP0000321880,
MDP0000238757, MDP0000136686, MDP0000567073, MDP0000204933, MDP0000230636, MDP0000289855, MDP0000151862, MDP0000186627, MDP0000177127, MDP0000132181, MDP0000204575, MDP0000242152, MDP0000220906, MDP0000145554, MDP0000931034, MDP0000834632, MDP0000224635, MDP0000140220, MDP0000149320, MDP0000691739, MDP0000784949, MDP0000147470, MDP0000159273, MDP0000200231, MDP0000220684,
MDP0000139910, MDP0000186964, MDP0000869624, MDP0000231035, MDP0000226512, MDP0000661416, MDP0000823145, MDP0000241086, MDP0000823096, MDP0000282806, MDP0000245209, MDP0000335393, MDP0000293582, MDP0000147563, MDP0000131368, MDP0000265733, MDP0000161842, MDP0000202690, MDP0000238099, MDP0000463259, MDP0000391811, MDP0000125673, MDP0000134601, MDP0000506991, MDP0000715817,
MDP0000230258, MDP0000460504, MDP0000424218, MDP0000271694, MDP0000026750, MDP0000196514, MDP0000441018, MDP0000221643, MDP0000269729, MDP0000119725, MDP0000278885, MDP0000125457, MDP0000128896, MDP0000320442, MDP0000249377, MDP0000253709, MDP0000252552, MDP0000557431, MDP0000688643, MDP0000253097, MDP0000190508, MDP0000552607, MDP0000163831, MDP0000312701, MDP0000578360,
MDP0000767337, MDP0000744216, MDP0000541780, MDP0000496192, MDP0000725817, MDP0000203275, MDP0000319920, MDP0000170841, MDP0000929994, MDP0000307339, MDP0000224489, MDP0000295063, MDP0000686137, MDP0000750612, MDP0000277822, MDP0000200608, MDP0000277088, MDP0000848515, MDP0000180820, MDP0000205176, MDP0000224540, MDP0000283097, MDP0000179423, MDP0000377084, MDP0000049514,
MDP0000764157, MDP0000176853, MDP0000238689, MDP0000160053, MDP0000377222, MDP0000728014, MDP0000851695, MDP0000825399, MDP0000200718, MDP0000132914, MDP0000218466, MDP0000802806, MDP0000313248, MDP0000162465, MDP0000317667, MDP0000134558, MDP0000210355, MDP0000266371, MDP0000253406, MDP0000821169, MDP0000132671, MDP0000755364, MDP0000155503, MDP0000419945, MDP0000170501,
MDP0000619244, MDP0000258402, MDP0000202183, MDP0000258604, MDP0000130060, MDP0000270966, MDP0000188935, MDP0000767733, MDP0000243549, MDP0000136030, MDP0000448299, MDP0000133340, MDP0000219102, MDP0000123092, MDP0000568244, MDP0000331380, MDP0000192638, MDP0000401553, MDP0000132758, MDP0000226786, MDP0000914180, MDP0000718177, MDP0000249582, MDP0000871273, MDP0000578891,
MDP0000683044, MDP0000321679, MDP0000191853, MDP0000293456, MDP0000126073, MDP0000164521, MDP0000313171, MDP0000594906, MDP0000278707, MDP0000290380, MDP0000151227, MDP0000692464, MDP0000391122, MDP0000566643, MDP0000225680, MDP0000244422, MDP0000794077, MDP0000167387, MDP0000820494, MDP0000305209, MDP0000615281, MDP0000897093, MDP0000309999, MDP0000194397, MDP0000146112

Regulon: MDP0000180950 targets
